Disease: Gaucher's disease type IIIC
Species: Mus musculus
Database: Rat Genome Database disease ontology annotations
Description: A Gaucher's disease type III characterized by additional presence of cardiovascular calcifications that has material basis in homozygosity for an asp409-to-his (D409H) mutation in the GBA1 gene on chromosome 1q22.
Identifier: DOID:0112250
Synonyms: cardiovascular Gaucher disease; Gaucher disease-ophthalmoplegia-cardiovascular calcification syndrome; Gaucher disease type 3C; Gaucher disease type IIIc; Gaucher-like disease; GD3C
Parent terms: is a Gaucher's disease type III
Evidence codes: ISO sequence orthology

Genes annotated directly (1):
- Gba1 (glucosylceramidase beta 1): ISO from CTD; ISO from ClinVar PMID:10079102 | susceptibility, ISO from OMIM
